Pathway: Other glycan degradation - Streptomyces akebiae
KEGG pathway sakb00511
Organism: Streptomyces akebiae (Prokaryotes > Bacteria > Actinomycetota > Streptomyces)
Genes are placed on KEGG's reference pathway by orthology. The organism may not use every step.
Class: Metabolism > Glycan biosynthesis and metabolism

Genes
  K1J60_07295: exo-alpha-sialidase [K01186; EC 3.2.1.18]
  K1J60_32385: glycoside hydrolase [K01186; EC 3.2.1.18]
  K1J60_02520: DUF4982 domain-containing protein [K01190; EC 3.2.1.23]
  K1J60_06680: DUF4981 domain-containing protein [K01190; EC 3.2.1.23]
  K1J60_09975: DUF4981 domain-containing protein [K01190; EC 3.2.1.23]
  K1J60_21175: DUF4981 domain-containing protein [K01190; EC 3.2.1.23]
  K1J60_16355: family 20 glycosylhydrolase [K12373; EC 3.2.1.52]
  K1J60_27195: beta-N-acetylhexosaminidase [K12373; EC 3.2.1.52]
  K1J60_28000: beta-N-acetylhexosaminidase [K12373; EC 3.2.1.52]
  K1J60_06640: alpha-mannosidase [K01191; EC 3.2.1.24]
  K1J60_10810: glycoside hydrolase family 2 protein [K01192; EC 3.2.1.25]
  K1J60_41490: alpha-L-fucosidase [K01206; EC 3.2.1.51]
  K1J60_01415: glycoside hydrolase N-terminal domain-containing protein [K15923; EC 3.2.1.51]
  K1J60_04220: discoidin domain-containing protein [K01201; EC 3.2.1.45]
